# Amino acid metabolism > pyruvate group amino acid biosynthesis > pyruvate-derived amino acids > acetolactate synthase complex

Organism: Spirodela polyrhiza
Source: MapMan bin assignment (MapMan store resource 545)

Amino acid metabolism > pyruvate group amino acid biosynthesis > pyruvate-derived amino acids > acetolactate synthase complex > catalytic subunit (1):
spipo4g0056300

Amino acid metabolism > pyruvate group amino acid biosynthesis > pyruvate-derived amino acids > acetolactate synthase complex > regulatory subunit (1):
spipo4g0084900

Identifier: 4.3.2.1
Parent bin: Amino acid metabolism > pyruvate group amino acid biosynthesis > pyruvate-derived amino acids
Child terms with annotated genes: Amino acid metabolism > pyruvate group amino acid biosynthesis > pyruvate-derived amino acids > acetolactate synthase complex > catalytic subunit (1); Amino acid metabolism > pyruvate group amino acid biosynthesis > pyruvate-derived amino acids > acetolactate synthase complex > regulatory subunit (1)
